Fatty acids biosynthesis in Sediminicoccus rosea KRV36

Genome GCF_023243115.1 (Alphaproteobacteria); 15 of 15 orthologous groups present.

- AccA, Acetyl-CoA carboxylase alpha subunit (COG0825; EC 6.4.1.2): LHU95_RS18265 (WP_248708380.1, 318 aa)
  hydrogencarbonate + acetyl-CoA + ATP = malonyl-CoA + ADP + phosphate + H(+)
- AccB, Biotin carboxyl carrier protein (COG0511): LHU95_RS21910 (WP_248709075.1, 161 aa)
- AccC, Biotin carboxylase (COG0439; EC 6.3.4.14): LHU95_RS21905 (WP_248709074.1, 446 aa)
  N(6)-biotinyl-L-lysyl-[protein] + hydrogencarbonate + ATP = N(6)-carboxybiotinyl-L-lysyl-[protein] + ADP + phosphate + H(+)
- AccD, Acetyl-CoA carboxylase beta subunit (COG0777; EC 6.4.1.2): LHU95_RS23040 (WP_248709291.1, 292 aa)
  hydrogencarbonate + acetyl-CoA + ATP = malonyl-CoA + ADP + phosphate + H(+)
- FabD, Malonyl CoA-acyl carrier protein transacylase (COG0331; EC 2.3.1.39): LHU95_RS23005 (WP_248709284.1, 317 aa)
  holo-[ACP] + malonyl-CoA = malonyl-[ACP] + CoA
- FabH, 3-oxoacyl-[acyl-carrier-protein] synthase III (COG0332; EC 2.3.1.41;EC 2.3.1.180): LHU95_RS04380 (WP_248710163.1, 315 aa)
  a fatty acyl-[ACP] + malonyl-[ACP] + H(+) = a 3-oxoacyl-[ACP] + holo-[ACP] + CO2; malonyl-[ACP] + acetyl-CoA + H(+) = 3-oxobutanoyl-[ACP] + CO2 + CoA
- FabG, 3-oxoacyl-[acyl-carrier-protein] reductase (COG1028; EC 1.1.1.100): LHU95_RS00080 (WP_248709354.1, 2415 aa), LHU95_RS00995 (WP_248709518.1, 254 aa), LHU95_RS01340 (WP_248709582.1, 246 aa), LHU95_RS02520 (WP_248709804.1, 239 aa), LHU95_RS03530 (WP_248710001.1, 250 aa), LHU95_RS04440 (WP_248710175.1, 274 aa), LHU95_RS04470 (WP_248710181.1, 249 aa), LHU95_RS04750 (WP_248710236.1, 251 aa), LHU95_RS05035 (WP_248710289.1, 246 aa), LHU95_RS07130 (WP_248710672.1, 262 aa), LHU95_RS07265 (WP_248710697.1, 242 aa), LHU95_RS07655 (WP_248710774.1, 261 aa), LHU95_RS08620 (WP_248710956.1, 244 aa), LHU95_RS09280 (WP_248711081.1, 266 aa), LHU95_RS09370 (WP_248711098.1, 229 aa), LHU95_RS09420 (WP_248711108.1, 264 aa), LHU95_RS09455 (WP_248711115.1, 267 aa), LHU95_RS10125 (WP_248711238.1, 250 aa), LHU95_RS10515 (WP_248711313.1, 245 aa), LHU95_RS10710 (WP_248711350.1, 248 aa), LHU95_RS10760 (WP_248711359.1, 253 aa), LHU95_RS11270 (WP_248711454.1, 252 aa), LHU95_RS11280 (WP_248711456.1, 293 aa), LHU95_RS11925 (WP_248707180.1, 247 aa), LHU95_RS12340 (WP_248707261.1, 257 aa), LHU95_RS12790 (WP_248711551.1, 259 aa), LHU95_RS13090 (WP_248707405.1, 264 aa), LHU95_RS13160 (WP_248707419.1, 261 aa), LHU95_RS13490 (WP_248707483.1, 302 aa), LHU95_RS14185 (WP_248707611.1, 262 aa), LHU95_RS14190 (WP_248711564.1, 246 aa), LHU95_RS14555 (WP_248707676.1, 249 aa), LHU95_RS14670 (WP_248707699.1, 244 aa), LHU95_RS15350 (WP_248707834.1, 248 aa), LHU95_RS18015 (WP_248708330.1, 232 aa), LHU95_RS19245 (WP_248708569.1, 250 aa), LHU95_RS20085 (WP_248708728.1, 250 aa), LHU95_RS20825 (WP_248708875.1, 230 aa), LHU95_RS21930 (WP_248709079.1, 259 aa), LHU95_RS22195 (WP_248709131.1, 252 aa), LHU95_RS22645 (WP_248709217.1, 260 aa), LHU95_RS22715 (WP_248709229.1, 240 aa), LHU95_RS23020 (WP_248709287.1, 245 aa)
  a (3R)-hydroxyacyl-[ACP] + NADP(+) = a 3-oxoacyl-[ACP] + NADPH + H(+)
- FabA, 3-hydroxymyristoyl/3-hydroxydecanoyl-[acyl carrier protein] dehydratase (COG0764; EC 4.2.1.59): LHU95_RS02555 (WP_248709811.1, 101 aa), LHU95_RS12110 (WP_248707216.1, 152 aa), LHU95_RS17225 (WP_248708187.1, 158 aa)
  a (3R)-hydroxyacyl-[ACP] = a (2E)-enoyl-[ACP] + H2O
- FabI, Enoyl-[acyl-carrier-protein] reductase (COG0623; EC 1.3.1.9): LHU95_RS07065 (WP_248710661.1, 259 aa), LHU95_RS13245 (WP_248707435.1, 279 aa)
  a 2,3-saturated acyl-[ACP] + NAD(+) = a (2E)-enoyl-[ACP] + NADH + H(+)
- FabB, 3-oxoacyl-[acyl-carrier-protein] synthase (COG0304; EC 2.3.1.41): LHU95_RS02530 (WP_248709806.1, 274 aa), LHU95_RS02535 (WP_248709807.1, 391 aa), LHU95_RS12100 (WP_248707214.1, 405 aa), LHU95_RS12105 (WP_248707215.1, 354 aa), LHU95_RS19405 (WP_283094270.1, 427 aa)
  a fatty acyl-[ACP] + malonyl-[ACP] + H(+) = a 3-oxoacyl-[ACP] + holo-[ACP] + CO2
- PaaJ, Acetyl-CoA acetyltransferase (COG0183; EC 2.3.1.9): LHU95_RS09545 (WP_248711132.1, 386 aa), LHU95_RS10140 (WP_248711241.1, 388 aa), LHU95_RS14410 (WP_248707650.1, 393 aa), LHU95_RS21640 (WP_248709022.1, 390 aa)
  2 acetyl-CoA = acetoacetyl-CoA + CoA
- FadB, 3-hydroxyacyl-CoA dehydrogenase (COG1250; EC 1.1.1.35): LHU95_RS02870 (WP_248709872.1, 694 aa), LHU95_RS10755 (WP_248711358.1, 326 aa), LHU95_RS14660 (WP_248707697.1, 308 aa), LHU95_RS20120 (WP_248708735.1, 308 aa), LHU95_RS22355 (WP_248711604.1, 292 aa)
  a (3S)-3-hydroxyacyl-CoA + NAD(+) = a 3-oxoacyl-CoA + NADH + H(+)
- CaiD, Enoyl-CoA hydratase/carnithine racemase (COG1024; EC 4.2.1.17;EC 4.2.1.149): LHU95_RS02630 (WP_248709826.1, 256 aa), LHU95_RS02870 (WP_248709872.1, 694 aa), LHU95_RS03675 (WP_248710029.1, 250 aa), LHU95_RS03860 (WP_248710064.1, 265 aa), LHU95_RS04035 (WP_248710096.1, 260 aa), LHU95_RS04845 (WP_248710253.1, 264 aa), LHU95_RS07255 (WP_248710695.1, 268 aa), LHU95_RS07280 (WP_248710700.1, 248 aa), LHU95_RS08955 (WP_248711021.1, 263 aa), LHU95_RS09535 (WP_248711130.1, 259 aa), LHU95_RS09920 (WP_248711201.1, 267 aa), LHU95_RS11305 (WP_248711461.1, 266 aa), LHU95_RS13285 (WP_248707443.1, 264 aa), LHU95_RS18350 (WP_248708397.1, 258 aa), LHU95_RS19930 (WP_248708699.1, 259 aa), LHU95_RS21830 (WP_248709059.1, 264 aa), LHU95_RS22070 (WP_248709106.1, 336 aa)
  (1) a 4-saturated-(3S)-3-hydroxyacyl-CoA = a (3E)-enoyl-CoA + H2O. (2) a (3S)-3-hydroxyacyl-CoA = a (2E)-enoyl-CoA + H2O; (R)-carnitinyl-CoA = crotonobetainyl-CoA + H2O
- CaiA, Acyl-CoA dehydrogenase (COG1960; EC 1.3.99.-): LHU95_RS01280 (WP_248709570.1, 388 aa), LHU95_RS02875 (WP_248709873.1, 400 aa), LHU95_RS02880 (WP_248709874.1, 381 aa), LHU95_RS02890 (WP_248709876.1, 378 aa), LHU95_RS04030 (WP_248710095.1, 358 aa), LHU95_RS04040 (WP_248710097.1, 389 aa), LHU95_RS04235 (WP_248710136.1, 418 aa), LHU95_RS04705 (WP_248710227.1, 532 aa), LHU95_RS05830 (WP_248710431.1, 406 aa), LHU95_RS05995 (WP_248710464.1, 396 aa), LHU95_RS07250 (WP_248710694.1, 383 aa), LHU95_RS08345 (WP_248710906.1, 387 aa), LHU95_RS09905 (WP_248711198.1, 378 aa), LHU95_RS09910 (WP_248711199.1, 331 aa), LHU95_RS10510 (WP_248711312.1, 399 aa), LHU95_RS11185 (WP_248711437.1, 391 aa), LHU95_RS13495 (WP_248707484.1, 384 aa), LHU95_RS16400 (WP_248708037.1, 390 aa), LHU95_RS16815 (WP_248708111.1, 387 aa), LHU95_RS20165 (WP_248708744.1, 559 aa), LHU95_RS20225 (WP_248708756.1, 420 aa), LHU95_RS21535 (WP_248709005.1, 400 aa)
- AcpP, Acyl carrier protein (COG0236): LHU95_RS00080 (WP_248709354.1, 2415 aa), LHU95_RS02565 (WP_248709813.1, 97 aa), LHU95_RS12115 (WP_248707217.1, 139 aa), LHU95_RS19410 (WP_248708597.1, 80 aa)
